Path2Models BMID000000141690: Phosphonate and phosphinate metabolism
Organism: Photorhabdus luminescens subsp. laumondii (strain TT01)
2 reactions and 2 genes.
The model assigns no subsystems; reactions are grouped by the KEGG pathway of their KEGG reaction, so a group may be only a fragment of its pathway. Arrows are two-way because the pipeline did not curate directions.

1. phosphoenolpyruvate 2,3-phosphonomutase, EC 5.4.2.9
   H(+) + phosphoenolpyruvate <-> 3-phosphonatopyruvate  (intracellular)
   Genes: plu1865
   KEGG R00661

2. Phosphonoacetate phosphonohydrolase, EC 3.11.1.2
   H2O + hydrogen phosphonatoacetate(2-) <-> H(+) + acetate + phosphate  (intracellular)
   Genes: plu1533
   KEGG R00318

Genes: plu1865, plu1533